Prephenate biosynthesis in Thiolapillus brandeum

Class: Metabolic intermediate biosynthesis. Proteins placed by automatic annotation (unreviewed entries).

Sub-pathway: prephenate from chorismate
Step 1 of 1: chorismate mutase (EC 5.4.99.5); prephenate dehydratase (EC 4.2.1.51). Genes: TBH_C2131 (A0A7U6GK05)
  chorismate = prephenate [RHEA:13897]
  prephenate + H(+) = 3-phenylpyruvate + CO2 + H2O [RHEA:21648]
